L-homocysteine biosynthesis in Hirondellea gigas

Class: Amino-acid biosynthesis. Proteins placed by automatic annotation (unreviewed entries).

Sub-pathway: L-homocysteine from S-adenosyl-L-homocysteine
Step 1 of 1: adenosylhomocysteinase (EC 3.13.2.1). Genes: A0A2P2HWP5, A0A2P2HYY3, A0A2P2I802, A0A6A7FMT5, A0A6A7FRC6
  S-adenosyl-L-homocysteine + H2O = L-homocysteine + adenosine [RHEA:21708]
